One subsystem of EMBL GEMs Flavobacterium beibuense F44 8, a genome-scale metabolic model of Flavobacterium beibuense F44 8: 3 reactions and 3 genes.
The model file names no subsystems; reactions are grouped by the subsystem or pathway that their identifiers have in BiGG, VMH, KEGG or MetaCyc, so a group may be only a fragment of its pathway.

reaction | equation | compartment | EC | gene rule | PMID
HPA permease | H+ [periplasm] + 3 Hydroxyphenylacetic acid [periplasm] → H+ [cytosol] + 3 Hydroxyphenylacetic acid [cytosol] | several | - | - | -
HPA monooxygenase | H+ + Nicotinamide adenine dinucleotide - reduced + O2 + 3 Hydroxyphenylacetic acid → H2O + Nicotinamide adenine dinucleotide + 3-4-Dihydroxyphenylacetate | cytosol | 1.14.14.9 | WP_035135415.1 and WP_035135420.1 | -
Phenylacetic acid transport via outer membrane porin | Phenylacetic acid [extracellular space] ⇌ Phenylacetic acid [periplasm] | several | - | WP_035131414.1 | -

Genes: WP_035135415.1, WP_035135420.1, WP_035131414.1

Subsystem: Aromatic Acid Breakdown